A KEGG organism pathway
Organism: Ichthyobacterium seriolicida (Prokaryotes > Bacteria > Bacteroidota > Ichthyobacterium)
The steps and any description are KEGG's general ones. This genome's genes are matched to them by orthology.
Only part of this genome's gene assignments is listed here.

Reactions:
UDP-N-acetyl-3-(1-carboxyvinyl)-D-glucosamine => UDP-N-acetylmuramate. UDP-N-acetylmuramate + NAD+ <=> UDP-N-acetyl-3-(1-carboxyvinyl)-D-glucosamine + NADH + H+ (R03191, EC 1.3.1.98). Catalysed by UDP-N-acetylmuramate dehydrogenase: JBKA6_0321.
UDP-N-acetylmuramoyl-L-alanine => UDP-N-acetylmuramoyl-L-alanyl-D-glutamate. ATP + UDP-N-acetylmuramoyl-L-alanine + D-Glutamate <=> ADP + Orthophosphate + UDP-N-acetylmuramoyl-L-alanyl-D-glutamate (R02783, EC 6.3.2.9). Catalysed by UDP-N-acetylmuramoylalanine--D-glutamate ligase: JBKA6_1242.
UDP-N-acetylmuramoyl-L-alanyl-gamma-D-glutamyl-L-lysine + D-Alanyl-D-alanine => UDPMurNAc(oyl-L-Ala-D-gamma-Glu-L-Lys-D-Ala-D-Ala). ATP + UDP-N-acetylmuramoyl-L-alanyl-gamma-D-glutamyl-L-lysine + D-Alanyl-D-alanine <=> ADP + Orthophosphate + UDPMurNAc(oyl-L-Ala-D-gamma-Glu-L-Lys-D-Ala-D-Ala) (R04573, EC 6.3.2.10). Catalysed by Alr-MurF fusion protein: JBKA6_1112; UDP-N-acetylmuramoyl-tripeptide--D-alanyl-D-alanine ligase: JBKA6_1397.
UDP-N-acetylmuramoyl-L-alanyl-D-glutamate => UDP-N-acetylmuramoyl-L-alanyl-gamma-D-glutamyl-meso-2,6-diaminopimelate. ATP + UDP-N-acetylmuramoyl-L-alanyl-D-glutamate + meso-2,6-Diaminoheptanedioate <=> ADP + Orthophosphate + UDP-N-acetylmuramoyl-L-alanyl-gamma-D-glutamyl-meso-2,6-diaminopimelate (R02788, EC 6.3.2.13). Catalysed by UDP-N-acetylmuramoyl-L-alanyl-D-glutamate--2,6-diaminopimelate ligase: JBKA6_1244.
UDP-N-acetylmuramoyl-L-alanyl-gamma-D-glutamyl-meso-2,6-diaminopimelate + D-Alanyl-D-alanine => UDP-N-acetylmuramoyl-L-alanyl-D-glutamyl-6-carboxy-L-lysyl-D-alanyl-D-alanine. ATP + UDP-N-acetylmuramoyl-L-alanyl-gamma-D-glutamyl-meso-2,6-diaminopimelate + D-Alanyl-D-alanine <=> ADP + Orthophosphate + UDP-N-acetylmuramoyl-L-alanyl-D-glutamyl-6-carboxy-L-lysyl-D-alanyl-D-alanine (R04617, EC 6.3.2.10). Catalysed by Alr-MurF fusion protein: JBKA6_1112; UDP-N-acetylmuramoyl-tripeptide--D-alanyl-D-alanine ligase: JBKA6_1397.
UDP-N-acetyl-3-(1-carboxyvinyl)-D-glucosamine => UDP-N-acetylmuramate. UDP-N-acetylmuramate + NADP+ <=> UDP-N-acetyl-3-(1-carboxyvinyl)-D-glucosamine + NADPH + H+ (R03192, EC 1.3.1.98). Catalysed by UDP-N-acetylmuramate dehydrogenase: JBKA6_0321.
D-Alanine <=> D-Alanyl-D-alanine. ATP + 2 D-Alanine <=> ADP + Orthophosphate + D-Alanyl-D-alanine (R01150, EC 6.3.2.4). Catalysed by D-alanine-D-alanine ligase: JBKA6_1010.
trans,trans-Farnesyl diphosphate => di-trans,poly-cis-Undecaprenyl diphosphate. trans,trans-Farnesyl diphosphate + 8 Isopentenyl diphosphate <=> di-trans,poly-cis-Undecaprenyl diphosphate + 8 Diphosphate (R06447, EC 2.5.1.31). Catalysed by undecaprenyl diphosphate synthase: JBKA6_0826.
di-trans,poly-cis-Undecaprenyl diphosphate => di-trans,poly-cis-Undecaprenyl phosphate. di-trans,poly-cis-Undecaprenyl diphosphate + H2O <=> di-trans,poly-cis-Undecaprenyl phosphate + Orthophosphate (R05627, EC 3.6.1.27). Catalysed by undecaprenyl-diphosphatase: JBKA6_1052.

Other genes on the map:
JBKA6_1241: cell division protein FtsW [K03588; EC 2.4.99.28]
JBKA6_0010: rod shape-determining protein RodA [K05837; EC 2.4.99.28]

The pathway described above: Peptidoglycan biosynthesis - Ichthyobacterium seriolicida
KEGG pathway ise00550
Class: Metabolism > Glycan biosynthesis and metabolism
